Inflorescence development

Organism: Glycine soja
Source: Plant Reactome R-GSO-8934088; GO: inflorescence development (GO:0010229)

Inferred computationally, by protein orthology, from the curated rice pathway; names of forms and residue numbers follow that pathway's proteins.

Parent pathway: Reproductive structure development
Sub-pathways:
- Long day regulated expression of florigens
- Short day regulated expression of florigens
- Transition from vegetative to reproductive shoot apical meristem

Genes (sub-pathways included) (44): LOC114367291, LOC114368850, LOC114370493, LOC114370878, LOC114375368, LOC114376573, LOC114377593, LOC114380795, LOC114381166, LOC114382018, LOC114384691, LOC114384974, LOC114386156, LOC114387723, LOC114388194, LOC114388692, LOC114392350, LOC114392856, LOC114394419, LOC114395827, LOC114396026, LOC114399900, LOC114400115, LOC114400625, LOC114400807, LOC114403347, LOC114407333, LOC114408711, LOC114408712, LOC114413155, LOC114413598, LOC114414728, LOC114417370, LOC114418583, LOC114419008, LOC114419711, LOC114421177, LOC114421908, LOC114422351, LOC114422659, LOC114422663, LOC114422784, LOC114423430, LOC114423828